Propanoyl-CoA Degradation (SMP0645811, PW686156)

Organism: Kingella oralis ATCC 51147
Category: Metabolite Pathway / Metabolic
Propagated by homology from SMP0002069

Description
The degradation of propanoyl-CoA starts with propanoyl-CoA undergoing a decarboxylase reaction by reacting with hydrogen carbonate and ATP resulting in the release of a phosphate, an ADP, a hydrogen ion and an S-methylmalonyl-CoA. This compound in turn reacts through an epimerase reaction resulting in the release of a R-methylmalonyl-CoA. This compound in turn can undergo a reversible reaction through a methylmalonyl-CoA mutase resulting in the release of a succinyl-CoA. This compound can be converted back to R-methylmalonyl-CoA through a methylmalonyl-CoA mutase. Methylmalonyl-CoA can then be converted into propanoyl-CoA through a methylmalonyl CoA decarboxylase . This compound in turn reacts with a succinate through a propionyl-CoA succinate CoA transferase resulting in the release of a propanoate and a succinyl-CoA.

Proteins
Polyprenyl synthetase

Genes in the diagram
GCWU000324_00904, GCWU000324_02743, GCWU000324_00623

Compounds and other labels in the diagram
Adenosine diphosphate; Adenosine triphosphate; Adenosylcobalamin; Carbon dioxide; Hydrogen carbonate; Hydrogen Ion; Phosphate; Propionic acid; Propionyl-CoA; R-Methylmalonyl-CoA; S-Methylmalonyl-CoA; Succinate; Succinic acid; Succinyl-CoA